L-lysine degradation via saccharopine pathway in Acinetobacter bouvetii DSM 14964 = CIP 107468

Class: Amino-acid degradation. Proteins placed by automatic annotation (unreviewed entries).

Sub-pathway: glutaryl-CoA from L-lysine
Step 6 of 6: dihydrolipoyllysine-residue succinyltransferase (EC 2.3.1.61). Genes: F941_00858 (N9DSY3)
  N(6)-[(R)-dihydrolipoyl]-L-lysyl-[protein] + succinyl-CoA = N(6)-[(R)-S(8)-succinyldihydrolipoyl]-L-lysyl-[protein] + CoA [RHEA:15213]
